Organism: Haematobacter genomosp. 1. Proteins placed by automatic annotation (unreviewed entries).

Sub-pathway: pyridoxal 5'-phosphate from pyridoxine 5'-phosphate
Step 1 of 1: pyridoxal 5'-phosphate synthase (EC 1.4.3.5). Genes: pdxH (CDV49_09165, A0A212ACI5)
  pyridoxine 5'-phosphate + O2 = pyridoxal 5'-phosphate + H2O2 [RHEA:15149]
  pyridoxamine 5'-phosphate + O2 + H2O = pyridoxal 5'-phosphate + H2O2 + NH4(+) [RHEA:15817]

Pathway: pyridoxal 5'-phosphate salvage (cofactor metabolism) in Haematobacter genomosp. 1.
